Pentose and glucuronate interconversion in Hyphomonas johnsonii MHS-2

Class: Carbohydrate metabolism. Proteins placed by automatic annotation (unreviewed entries).

Member: glucuronate isomerase (EC 5.3.1.12). Genes: HJO_05960 (A0A059FRY7)
  D-glucuronate = D-fructuronate [RHEA:13049]
Member: mannonate dehydratase (EC 4.2.1.8). Genes: HJO_05970 (A0A059FRT6)
  D-mannonate = 2-dehydro-3-deoxy-D-gluconate + H2O [RHEA:20097]
